Pediococcus acidilactici SRCM102024

Carbohydrate-active enzymes of this genome, by CAZy family (locus or protein name [GenBank protein]).
Taxonomy ID: 1254
Lineage: cellular organisms; Bacteria; Bacillati; Bacillota; Bacilli; Lactobacillales; Lactobacillaceae; Pediococcus; group; Pediococcus acidilactici
Glycoside Hydrolases (GH) in 34 proteins; GlycosylTransferases (GT) in 26 proteins; Carbohydrate Esterases (CE) in 2 proteins; Auxiliary Activitys (AA) in 1 proteins; Carbohydrate-Binding Modules (CBM) in 6 proteins

GH1 (5): PSQ91_03135 [WDA28565.1]; PSQ91_05275 [WDA27117.1]; PSQ91_00395 [WDA28070.1]; PSQ91_09515 [WDA27905.1]; PSQ91_01135 [WDA28208.1]
GH2 (2): PSQ91_03365 [WDA28609.1]; PSQ91_04615 (EbgA) [WDA28850.1]
GH3 (1): PSQ91_03120 [WDA28562.1]
GH18 (1): PSQ91_03270 [WDA28590.1]
GH25 (4): PSQ91_05855 [WDA27229.1]; PSQ91_04365 [WDA28800.1]; PSQ91_04360 [WDA28799.1]; PSQ91_02765 [WDA28519.1]
GH29 (2): PSQ91_03260 [WDA28588.1]; PSQ91_09775 [WDA27955.1]
GH31 (2): PSQ91_00665 (YicI) [WDA28120.1]; PSQ91_08810 [WDA27766.1]
GH32 (1): PSQ91_10030 [WDA28971.1]
GH36 (1): PSQ91_10095 [WDA28982.1]
GH43 (1): PSQ91_00820 [WDA28151.1]
GH43+CBM91 (1): PSQ91_09370 [WDA27876.1]
GH63 (1): PSQ91_02665 [WDA28499.1]
GH73 (2): PSQ91_02160 [WDA28407.1]; PSQ91_07490 [WDA27531.1]
GH78 (2): PSQ91_03255 [WDA28587.1]; PSQ91_03665 [WDA28667.1]
GH123 (1): PSQ91_03145 [WDA28567.1]
GH126 (1): PSQ91_01415 [WDA28260.1]
GH170 (2): PSQ91_00910 [WDA28168.1]; PSQ91_09785 [WDA27957.1]
GHnc (3): PSQ91_05895 [WDA27237.1]; PSQ91_04345 [WDA28796.1]; PSQ91_04310 [WDA28789.1]
GT2 (9): PSQ91_09110 [WDA27825.1]; PSQ91_02635 [WDA28493.1]; PSQ91_00475 [WDA28083.1]; PSQ91_02615 [WDA28489.1]; PSQ91_00390 [WDA28069.1]; PSQ91_09105 [WDA27824.1]; PSQ91_01430 [WDA28263.1]; PSQ91_08615 [WDA27729.1]; PSQ91_08640 [WDA27734.1]
GT4 (7): PSQ91_00875 [WDA28162.1]; PSQ91_02840 [WDA28533.1]; PSQ91_08620 [WDA27730.1]; PSQ91_00870 [WDA28161.1]; PSQ91_07355 [WDA27505.1]; PSQ91_09605 [WDA27923.1]; PSQ91_02835 [WDA28532.1]
GT8+GT8 (2): PSQ91_00840 [WDA28155.1]; PSQ91_02450 [WDA28461.1]
GT26 (2): PSQ91_08245 [WDA27667.1]; PSQ91_09635 [WDA27929.1]
GT28 (1): PSQ91_06465 (MurG) [WDA27346.1]
GT51 (2): PSQ91_03445 [WDA28624.1]; PSQ91_04690 [WDA28864.1]
GT119 (2): PSQ91_07105 [WDA27457.1]; PSQ91_06310 [WDA27317.1]
GTnc (1): PSQ91_02630 [WDA28492.1]
CE9 (2): PSQ91_09420 (NagA) [WDA27886.1]; PSQ91_08255 (NagA) [WDA27669.1]
AA10 (1): PSQ91_02550 [WDA28476.1]
CBM50 (3): PSQ91_00140 [WDA28020.1]; PSQ91_07310 [WDA27496.1]; PSQ91_05390 [WDA27139.1]
CBM50+CBM50 (1): PSQ91_06350 [WDA27325.1]
CBM50+GHnc (1): PSQ91_07315 [WDA27497.1]